# Nicotinate and nicotinamide metabolism - Oryx dammah (scimitar-horned oryx)
KEGG pathway oda00760
Organism: Oryx dammah (scimitar-horned oryx) (Eukaryotes > Animals > Mammals > Artiodactyla)
The steps and any description are KEGG's general ones. This genome's genes are matched to them by orthology.
Class: Metabolism > Metabolism of cofactors and vitamins

[NAD biosynthesis, aspartate => quinolinate => NAD (module M00115, partly present)]
Step 1: L-Aspartate => Iminoaspartate. L-Aspartate + NAD+ <=> Iminoaspartate + NADH + H+ (R07410, EC 1.4.1.21). Catalysed by aspartate dehydrogenase: ASPDH (120872019). Alternatively: L-Aspartate + NADP+ <=> Iminoaspartate + NADPH + H+ (R07407, EC 1.4.1.21). Catalysed by aspartate dehydrogenase: ASPDH.
Step 2: Iminoaspartate => Quinolinate. Reaction R04292. No gene is listed for this step.
Step 3: Quinolinate => Nicotinate D-ribonucleotide. Nicotinate D-ribonucleotide + Diphosphate + CO2 <=> Quinolinate + 5-Phospho-alpha-D-ribose 1-diphosphate (R03348, EC 2.4.2.19). Catalysed by nicotinate-nucleotide pyrophosphorylase (carboxylating): QPRT (120877056).
Step 4: Nicotinate D-ribonucleotide <=> Deamino-NAD+. ATP + Nicotinate D-ribonucleotide <=> Diphosphate + Deamino-NAD+ (R03005, EC 2.7.7.1, 2.7.7.18). Catalysed by nicotinamide mononucleotide adenylyltransferase: NMNAT3 (120857910), NMNAT1 (120880191), NMNAT2 (120880476).
Step 5: Deamino-NAD+ => NAD+. ATP + Deamino-NAD+ + L-Glutamine + H2O <=> AMP + Diphosphate + NAD+ + L-Glutamate (R00257, EC 6.3.5.1). Catalysed by NAD+ synthase (glutamine-hydrolysing): NADSYN1 (120874157).

[Further reactions]
- Nicotinate D-ribonucleotide <=> Nicotinate. Nicotinate D-ribonucleotide + Diphosphate + ADP + Orthophosphate <=> Nicotinate + 5-Phospho-alpha-D-ribose 1-diphosphate + ATP + H2O + H+ (R01724, EC 6.3.4.21). Catalysed by nicotinate phosphoribosyltransferase: NAPRT (120878761).
- Nicotinate D-ribonucleotide => Nicotinate D-ribonucleoside. Nicotinate D-ribonucleotide + H2O <=> Nicotinate D-ribonucleoside + Orthophosphate (R03346, EC 3.1.3.5). Catalysed by 5'-nucleotidase: 120851918, NT5DC4 (120852253), NT5C1A (120856373), NT5C (120866758), NT5M (120867375), NT5C2 (120873590); 5'-nucleotidase: NT5E (120862759).
- Nicotinate D-ribonucleoside <=> Nicotinate. Nicotinate D-ribonucleoside + Orthophosphate <=> Nicotinate + alpha-D-Ribose 1-phosphate + H+ (R02295, EC 2.4.2.1). Catalysed by purine-nucleoside phosphorylase: 120860550, 120860551, 120860552.
- Nicotinate D-ribonucleoside => Nicotinate D-ribonucleotide. Nicotinate D-ribonucleotide + ADP <=> Nicotinate D-ribonucleoside + ATP (R03347, EC 2.7.1.173). Catalysed by nicotinamide/nicotinate riboside kinase: NMRK2 (120864817), NMRK1 (120874338).
- Deamino-NAD+ => Nicotinate D-ribonucleotide. Deamino-NAD+ + H2O <=> AMP + Nicotinate D-ribonucleotide (R03004, EC 3.6.1.22, 3.6.1.9). Catalysed by ectonucleotide pyrophosphatase/phosphodiesterase family member 1/3: ENPP1 (120863015), ENPP3 (120863016); NAD+ diphosphatase: NUDT12 (120863472), NUDT13 (120865297).
- NAD+ => Nicotinamide. NAD+ + H2O <=> Nicotinamide + ADP-ribose (R00102, EC 3.2.2.6). Catalysed by ADP-ribosyl cyclase 1: CD38 (120861630); ADP-ribosyl cyclase 2: BST1 (120861770); NAD(+) hydrolase SARM1: SARM1 (120866299).
- Nicotinamide => 1-Methylnicotinamide. S-Adenosyl-L-methionine + Nicotinamide + H+ <=> S-Adenosyl-L-homocysteine + 1-Methylnicotinamide (R01269, EC 2.1.1.1). Catalysed by nicotinamide N-methyltransferase: 120876099, NNMT (120876274).
- 1-Methylnicotinamide => N1-Methyl-4-pyridone-5-carboxamide. 1-Methylnicotinamide + Oxygen + H2O <=> N1-Methyl-4-pyridone-5-carboxamide + Hydrogen peroxide + H+ (R04085, EC 1.2.3.1). Catalysed by aldehyde oxidase: 120854638.
- 1-Methylnicotinamide => N1-Methyl-2-pyridone-5-carboxamide. 1-Methylnicotinamide + Oxygen + H2O <=> N1-Methyl-2-pyridone-5-carboxamide + Hydrogen peroxide + H+ (R08408, EC 1.2.3.1). Catalysed by aldehyde oxidase: 120854638.
- NAD+ => Nicotinamide D-ribonucleotide. NAD+ + H2O <=> AMP + Nicotinamide D-ribonucleotide (R00103, EC 3.6.1.22, 3.6.1.9). Catalysed by ectonucleotide pyrophosphatase/phosphodiesterase family member 1/3: ENPP1, ENPP3; NAD+ diphosphatase: NUDT12, NUDT13.
- Nicotinamide D-ribonucleotide <=> NAD+. ATP + Nicotinamide D-ribonucleotide <=> Diphosphate + NAD+ (R00137, EC 2.7.7.1, 2.7.7.18). Catalysed by nicotinamide mononucleotide adenylyltransferase: NMNAT3, NMNAT1, NMNAT2.
- NAD+ => NADP+. ATP + NAD+ <=> ADP + NADP+ (R00104, EC 2.7.1.23). Catalysed by NAD+ kinase: NADK2 (120879343), NADK (120880620).
- NADP+ => Nicotinamide. NADP+ + Nicotinate <=> Nicotinamide + Nicotinic acid adenine dinucleotide phosphate (R00119, EC 2.4.99.20). Catalysed by ADP-ribosyl cyclase 1: CD38; ADP-ribosyl cyclase 2: BST1.
- NAD+ => Nicotinamide. NAD+ + Histone N6-acetyl-L-lysine + H2O <=> Nicotinamide + Histone-L-lysine + O-Acetyl-ADP-ribose + H+ (R10633, EC 2.3.1.286). Catalysed by NAD-dependent protein deacetylase sirtuin 1: SIRT1 (120865204); NAD-dependent protein deacetylase sirtuin 2: SIRT2 (120872410); NAD-dependent protein deacetylase sirtuin 3: SIRT3 (120874226); NAD-dependent protein deacetylase/lipoamidase sirtuin 4: SIRT4 (120871149); NAD-dependent protein deacetylase sirtuin 5: SIRT5 (120869913); NAD-dependent protein deacetylase sirtuin 6: SIRT6 (120864823); NAD-dependent protein deacetylase sirtuin 7: SIRT7 (120866871).
- NAD+ => Nicotinamide. NAD+ + Protein N6-acetyl-L-lysine + H2O <=> Nicotinamide + Protein lysine + O-Acetyl-ADP-ribose + H+ (R10634, EC 2.3.1.286). Catalysed by NAD-dependent protein deacetylase sirtuin 1: SIRT1; NAD-dependent protein deacetylase sirtuin 2: SIRT2; NAD-dependent protein deacetylase sirtuin 3: SIRT3; NAD-dependent protein deacetylase/lipoamidase sirtuin 4: SIRT4; NAD-dependent protein deacetylase sirtuin 5: SIRT5; NAD-dependent protein deacetylase sirtuin 6: SIRT6; NAD-dependent protein deacetylase sirtuin 7: SIRT7.
- NAD+ <=> NADP+. NADPH + NAD+ + H+ <=> NADP+ + NADH + H+ (R13176, EC 7.1.1.1). Catalysed by proton-translocating NAD(P)+ transhydrogenase: NNT (120879444).
- Nicotinamide D-ribonucleotide <=> Nicotinamide. Nicotinamide D-ribonucleotide + Diphosphate <=> Nicotinamide + 5-Phospho-alpha-D-ribose 1-diphosphate (R01271, EC 2.4.2.12). Catalysed by nicotinamide phosphoribosyltransferase: NAMPT (120878178).
- Nicotinamide D-ribonucleotide => Nicotinamide-beta-riboside. Nicotinamide D-ribonucleotide + H2O <=> Nicotinamide-beta-riboside + Orthophosphate (R02323, EC 3.1.3.5). Catalysed by 5'-nucleotidase: 120851918, NT5DC4, NT5C1A, NT5C, NT5M, NT5C2; 5'-nucleotidase: NT5E.
- Nicotinamide-beta-riboside <=> Nicotinamide. Nicotinamide-beta-riboside + Orthophosphate <=> Nicotinamide + alpha-D-Ribose 1-phosphate (R02294, EC 2.4.2.1). Catalysed by purine-nucleoside phosphorylase: 120860550, 120860551, 120860552.
- Nicotinamide-beta-riboside => Nicotinamide D-ribonucleotide. ATP + Nicotinamide-beta-riboside <=> ADP + Nicotinamide D-ribonucleotide (R02324, EC 2.7.1.22). Catalysed by nicotinamide/nicotinate riboside kinase: NMRK2, NMRK1.

[Modules complete in this genome]
- NAD biosynthesis, tryptophan => quinolinate => NAD (M00912)
